Predicted complex NTHL1-SLC16A8
Organism: Homo sapiens
Complex Portal accession: CPX-22340

Components:
SLC16A8 (Monocarboxylate transporter 3, UniProt O95907)
NTHL1 (Endonuclease III-like protein 1, UniProt P78549)

hu.MAP: huMAP3_03079.1
Evidence: machine learning method evidence used in automatic assertion (ECO:0008004)